Terpenoid backbone biosynthesis in unclassified Parabacteroides (metagenomic species pangenome msp_0156)
Subsystem of Gut microbiome atlas model msp_0156, a genome-scale metabolic model of unclassified Parabacteroides (metagenomic species pangenome msp_0156). It holds 16 reactions.
The model file names no subsystems; reactions are grouped by the subsystem or pathway that their identifiers have in BiGG, VMH, KEGG or MetaCyc, so a group may be only a fragment of its pathway.

1. (R)-Mevalonate:NAD+ oxidoreductase (CoA-acetylating) (rxn01500), EC 1.1.1.88
   2 NAD + CoA + Mevalonic acid <-> 2 NADH + 2 H+ + HMG-CoA  (cytosol)

2. ATP:(R)-5-phosphomevalonate phosphotransferase (rxn02322), EC 2.7.4.2
   ATP + 5-phosphomevalonate <-> ADP + 5-diphosphomevalonate  (cytosol)

3. ATP:(R)-5-diphosphomevalonate carboxy-lyase (dehydrating) (rxn00829), EC 4.1.1.33
   ATP + 5-diphosphomevalonate -> ADP + Phosphate + CO2 + Isopentenyldiphosphate  (cytosol)

4. Isopentenyl-diphosphate delta3-delta2-isomerase (rxn00830), EC 5.3.3.2
   Isopentenyldiphosphate <-> DMAPP  (cytosol)

5. Dimethylallyl-diphosphate:isopentenyl-diphosphate (rxn01213), EC 2.5.1.1, 2.5.1.10, 2.5.1.29
   Isopentenyldiphosphate + DMAPP -> PPi + Geranyldiphosphate  (cytosol)

6. Geranyl-diphosphate:isopentenyl-diphosphate geranyltrans-transferase (rxn01466), EC 2.5.1.1, 2.5.1.10, 2.5.1.29
   Isopentenyldiphosphate + Geranyldiphosphate -> PPi + Farnesyldiphosphate  (cytosol)

7. trans,trans-Farnesyl-diphosphate:isopentenyl-diphosphate (rxn01486), EC 2.5.1.29
   Isopentenyldiphosphate + Farnesyldiphosphate -> PPi + Geranylgeranyl diphosphate  (cytosol)

8. decaprenyl synthase (rxn10785), EC 2.5.1.91
   7 Isopentenyldiphosphate + Farnesyldiphosphate -> 7 PPi + all trans Decaprenyl diphosphate  (cytosol)

9. di-trans,poly-cis-Decaprenyl-diphosphate:isopentenyl-diphosphate (rxn04308), EC 2.5.1.31
   7 Isopentenyldiphosphate + trans,trans,cis-Geranylgeranyl diphosphate -> 7 PPi + Bactoprenyl diphosphate  (cytosol)

10. CTP: 2-C-Methyl-D-erythritol 4-phosphate cytidylyltransferase (rxn03907), EC 2.7.7.60
   CTP + 2-C-methyl-D-erythritol4-phosphate <-> PPi + 4--cytidine5-diphospho-2-C-methyl-D-erythritol  (cytosol)

11. ATP: 4-(Cytidine 5'-diphospho)-2-C-methyl-D-erythritol (rxn03908), EC 2.7.1.148
   ATP + 4--cytidine5-diphospho-2-C-methyl-D-erythritol <-> ADP + 2-phospho-4--cytidine5-diphospho-2-C-methyl-D-erythritol  (cytosol)

12. 2-Phospho-4-(cytidine 5'-diphospho)-2-C-methyl-D-erythritol (rxn03910), EC 4.6.1.12
   CMP + 2-C-methyl-D-erythritol2-4-cyclodiphosphate -> 2-phospho-4--cytidine5-diphospho-2-C-methyl-D-erythritol  (cytosol)

13. 1-Deoxy-D-xylulose-5-phosphate isomeroreductase (rxn03958), EC 1.1.1.267
   NADP + 2-C-methyl-D-erythritol4-phosphate <-> NADPH + H+ + 1-deoxy-D-xylulose5-phosphate  (cytosol)

14. (E)-4-hydroxy-3-methylbut-2-en-1-yl-diphosphate:oxidized ferredoxinoxidoreductase (hydrating) (rxn14070), EC 1.17.7.1
   2-C-methyl-D-erythritol2-4-cyclodiphosphate + 2 Reducedferredoxin <-> H2O + 1-Hydroxy-2-methyl-2-butenyl 4-diphosphate + 2 Oxidizedferredoxin  (cytosol)

15. isopentenyl-diphosphate:NAD(P)+ oxidoreductase (rxn04113), EC 1.17.1.2
   NADPH + H+ + 1-Hydroxy-2-methyl-2-butenyl 4-diphosphate -> H2O + NADP + Isopentenyldiphosphate  (cytosol)

16. 1-hydroxy-2-methyl-2-(E)-butenyl 4-diphosphate reductase (dmpp) (rxn08352), EC 1.17.1.2
   NADH + H+ + 1-Hydroxy-2-methyl-2-butenyl 4-diphosphate -> H2O + NAD + DMAPP  (cytosol)